Pathway: Pentose phosphate pathway - Thermus sp. CCB_US3_UF1
KEGG pathway thc00030
Organism: Thermus sp. CCB_US3_UF1 (Prokaryotes > Bacteria > Deinococcota > Thermus)
Genes are placed on KEGG's reference pathway by orthology. The organism may not use every step.
Class: Metabolism > Carbohydrate metabolism

Pentose phosphate pathway, non-oxidative phase, fructose-6P => ribose-5P (module M00007, complete in this genome):
1. D-Fructose 6-phosphate + D-Glyceraldehyde 3-phosphate <=> D-Erythrose 4-phosphate + D-Xylulose 5-phosphate (R01067, EC 2.2.1.1). Catalysed by transketolase: TCCBUS3UF1_17960.
2. D-Erythrose 4-phosphate + D-Fructose 6-phosphate <=> Sedoheptulose 7-phosphate + D-Glyceraldehyde 3-phosphate. Sedoheptulose 7-phosphate + D-Glyceraldehyde 3-phosphate <=> D-Erythrose 4-phosphate + D-Fructose 6-phosphate (R08575, EC 2.2.1.2). Catalysed by transaldolase: TCCBUS3UF1_15270.
3. Sedoheptulose 7-phosphate + D-Glyceraldehyde 3-phosphate <=> D-Ribose 5-phosphate + D-Xylulose 5-phosphate (R01641, EC 2.2.1.1). Catalysed by transketolase: TCCBUS3UF1_17960.
4. D-Xylulose 5-phosphate <=> D-Ribulose 5-phosphate. D-Ribulose 5-phosphate <=> D-Xylulose 5-phosphate (R01529, EC 5.1.3.1). Catalysed by ribulose-phosphate 3-epimerase: TCCBUS3UF1_17940.
5. D-Ribulose 5-phosphate <=> D-Ribose 5-phosphate. D-Ribose 5-phosphate <=> D-Ribulose 5-phosphate (R01056, EC 5.3.1.6). Catalysed by ribose 5-phosphate isomerase A: TCCBUS3UF1_15860.

Pentose phosphate pathway (Pentose phosphate cycle) (module M00004, partly present):
1. beta-D-Glucose 6-phosphate => D-Glucono-1,5-lactone 6-phosphate. Reaction R02736 or R10907. No gene is listed for this step.
2. D-Glucono-1,5-lactone 6-phosphate => 6-Phospho-D-gluconate. Reaction R02035. No gene is listed for this step.
3. 6-Phospho-D-gluconate => D-Ribulose 5-phosphate. Reaction R01528 or R10221. No gene is listed for this step.
4. D-Ribulose 5-phosphate <=> D-Xylulose 5-phosphate. Reaction R01529 (TCCBUS3UF1_17940), as in step 4 of module M00007.
5. From the product of step 3: D-Ribulose 5-phosphate <=> D-Ribose 5-phosphate. Reaction R01056 (TCCBUS3UF1_15860), as in step 5 of module M00007.
6. D-Ribose 5-phosphate + D-Xylulose 5-phosphate <=> Sedoheptulose 7-phosphate + D-Glyceraldehyde 3-phosphate. Reaction R01641 (TCCBUS3UF1_17960), as in step 3 of module M00007.
7. Sedoheptulose 7-phosphate + D-Glyceraldehyde 3-phosphate <=> D-Erythrose 4-phosphate + D-Fructose 6-phosphate. Reaction R08575 (TCCBUS3UF1_15270), as in step 2 of module M00007.
8. D-Erythrose 4-phosphate + D-Xylulose 5-phosphate <=> D-Fructose 6-phosphate + D-Glyceraldehyde 3-phosphate. Reaction R01067 (TCCBUS3UF1_17960), as in step 1 of module M00007.
9. D-Fructose 6-phosphate <=> alpha-D-Glucose 6-phosphate. alpha-D-Glucose 6-phosphate <=> D-Fructose 6-phosphate (R13199, EC 5.3.1.9). Catalysed by glucose-6-phosphate isomerase: TCCBUS3UF1_510.
10. alpha-D-Glucose 6-phosphate <=> beta-D-Glucose 6-phosphate (R02739, EC 5.3.1.9). Catalysed by glucose-6-phosphate isomerase: TCCBUS3UF1_510.

Formaldehyde assimilation, ribulose monophosphate pathway (module M00345, partly present):
1. D-Ribulose 5-phosphate + Formaldehyde <=> D-arabino-Hex-3-ulose 6-phosphate. Reaction R05338. No gene is listed for this step.
2. D-arabino-Hex-3-ulose 6-phosphate <=> D-Fructose 6-phosphate. Reaction R05339. No gene is listed for this step.
3. D-Fructose 6-phosphate => D-Fructose 1,6-bisphosphate. ATP + D-Fructose 6-phosphate <=> ADP + D-Fructose 1,6-bisphosphate (R00756, EC 2.7.1.11). Catalysed by 6-phosphofructokinase 1: TCCBUS3UF1_22500.
4. D-Fructose 1,6-bisphosphate <=> D-Glyceraldehyde 3-phosphate. D-Fructose 1,6-bisphosphate <=> Glycerone phosphate + D-Glyceraldehyde 3-phosphate (R01068, EC 4.1.2.13). Catalysed by fructose-bisphosphate aldolase, class II: TCCBUS3UF1_20000.

Further reactions:
  2-Dehydro-3-deoxy-6-phospho-D-gluconate <=> D-Glyceraldehyde 3-phosphate + Pyruvate (R05605, EC 4.1.2.14). Catalysed by 2-dehydro-3-deoxyphosphogluconate aldolase / (4S)-4-hydroxy-2-oxoglutarate aldolase: TCCBUS3UF1_1090.
  D-Ribose 5-phosphate <=> 5-Phospho-alpha-D-ribose 1-diphosphate. ATP + D-Ribose 5-phosphate <=> AMP + 5-Phospho-alpha-D-ribose 1-diphosphate (R01049, EC 2.7.6.1). Catalysed by ribose-phosphate pyrophosphokinase: TCCBUS3UF1_3660, TCCBUS3UF1_7110.
  D-Glyceraldehyde => D-Glycerate. D-Glyceraldehyde + H2O + Oxidized ferredoxin <=> D-Glycerate + H+ + Reduced ferredoxin (R08571, EC 1.2.7.5). Catalysed by aldehyde:ferredoxin oxidoreductase: TCCBUS3UF1_12120, TCCBUS3UF1_16620, TCCBUS3UF1_20860.
  2-Dehydro-3-deoxy-D-gluconate => 2-Dehydro-3-deoxy-6-phospho-D-gluconate. ATP + 2-Dehydro-3-deoxy-D-gluconate <=> ADP + 2-Dehydro-3-deoxy-6-phospho-D-gluconate (R01541, EC 2.7.1.45). Catalysed by 2-dehydro-3-deoxygluconokinase: TCCBUS3UF1_1160.
  D-Fructose 1,6-bisphosphate => D-Fructose 6-phosphate. D-Fructose 1,6-bisphosphate + H2O <=> D-Fructose 6-phosphate + Orthophosphate (R00762, EC 3.1.3.11). Catalysed by fructose-1,6-bisphosphatase II: TCCBUS3UF1_16590.
  alpha-D-Glucose 6-phosphate <=> beta-D-Fructose 6-phosphate (R02740, EC 5.3.1.9). Catalysed by glucose-6-phosphate isomerase: TCCBUS3UF1_510.
  D-Glycerate => 2-Phospho-D-glycerate. D-Glycerate + ATP <=> 2-Phospho-D-glycerate + ADP (R08572, EC 2.7.1.165). Catalysed by glycerate 2-kinase: TCCBUS3UF1_17210.
  D-Ribose <=> D-Ribose 5-phosphate. ATP + D-Ribose <=> ADP + D-Ribose 5-phosphate (R01051, EC 2.7.1.15). Catalysed by ribokinase: TCCBUS3UF1_7680.
  alpha-D-Ribose 1-phosphate <=> D-Ribose 5-phosphate (R01057, EC 5.4.2.2, 5.4.2.7). Catalysed by phosphoglucomutase: TCCBUS3UF1_20790; phosphopentomutase: TCCBUS3UF1_21890.
  2-Deoxy-D-ribose 1-phosphate <=> 2-Deoxy-D-ribose 5-phosphate (R02749, EC 5.4.2.7). Catalysed by phosphopentomutase: TCCBUS3UF1_21890.
  2-Deoxy-D-ribose 5-phosphate <=> D-Glyceraldehyde 3-phosphate. 2-Deoxy-D-ribose 5-phosphate <=> D-Glyceraldehyde 3-phosphate + Acetaldehyde (R01066, EC 4.1.2.4). Catalysed by deoxyribose-phosphate aldolase: TCCBUS3UF1_9510.
  Deoxyribose <=> 2-Deoxy-D-ribose 5-phosphate. 2-Deoxy-D-ribose 5-phosphate + ADP <=> Deoxyribose + ATP (R02750, EC 2.7.1.15). Catalysed by ribokinase: TCCBUS3UF1_7680.

Modules complete in this genome:
  PRPP biosynthesis, ribose-5P => PRPP (M00005)
  Pentose phosphate pathway, non-oxidative phase, fructose-6P => ribose-5P (M00007)
